A KEGG organism pathway
Organism: Herbiconiux sp. L3-i23 (Prokaryotes > Bacteria > Actinomycetota > Herbiconiux)
The steps and any description are KEGG's general ones. This genome's genes are matched to them by orthology.

## Interactions and regulation (reference wiring, genes placed by orthology)
* Orthophosphate is linked to the complex of pstB + L3i23_25320 [pstA] + pstC + L3i23_25300 [pstS] (relation type not given).
* Spermidine/Putrescine is linked to the complex of L3i23_08110 [potA] + L3i23_08120 [potB] + L3i23_08130 [potC] + L3i23_08100 [potD] (relation type not given).
* Molybdate is linked to the complex of L3i23_06320 [modC] + modB + modA (relation type not given).
* L-Cystine is linked to the complex of tcyC + L3i23_13530 [tcyB] + L3i23_13540 [tcyA] (relation type not given).
* L-Glutamate is linked to the complex of L3i23_10130 [gluA] + L3i23_10160 [gluD] + L3i23_10150 [gluC] + L3i23_10140 [gluB] (relation type not given).
* Maltose/Maltodextrin is linked to L3i23_25110 [msmX] (relation type not given).
* Betaine/Choline/L-Proline is linked to the complex of L3i23_18790 [opuA] + L3i23_18770 [opuBD]/L3i23_18780 [opuBD] + L3i23_18760 [opuC] (relation type not given).
* Galactose oligosaccharide/Cyclomaltodextrin/Maltodextrin is linked to L3i23_25110 [msmX] (relation type not given).
* L-Valine/L-Leucine/L-Isoleucine is linked to the complex of livF/L3i23_25970 [livF] + L3i23_13020 [livG]/L3i23_25960 [livG] + L3i23_25950 [livM] + L3i23_13030 [livH] + L3i23_25990 [livK] (relation type not given).
* Melibiose/Raffinose/Isomaltotriose is linked to the complex of L3i23_25110 [msmX] + L3i23_02650 [msmG]/L3i23_17450 [msmG] + L3i23_02640 [msmF] group (L3i23_02640 [msmF], L3i23_17460 [msmF], L3i23_17550 [msmF], L3i23_22050 [msmF]) + L3i23_02630 [msmE]/L3i23_17470 [msmE] (relation type not given).
* Mannitol/D-Sorbitol is linked to L3i23_25110 [msmX] (relation type not given).
* D-Methionine is linked to the complex of metN + metI + L3i23_15240 [metQ] (relation type not given).
* Sucrose/Maltose/alpha,alpha-Trehalose is linked to the complex of aglE + L3i23_25110 [msmX] + L3i23_02310 [aglG] + aglF (relation type not given).
* Oligopeptide is linked to the complex of L3i23_22810 [oppF] + L3i23_06420 [oppD] + L3i23_22820 [oppC] + dppB + L3i23_22840 [oppA] (relation type not given).
* Cellobiose is linked to the complex of L3i23_25110 [msmX] + cebG + cebF + cebE (relation type not given).
* alpha-1,5-L-Arabinobiose/alpha-1,5-L-Arabinotriose/alpha-1,5-L-Arabinotetraose is linked to L3i23_25110 [msmX] (relation type not given).
* Chitobiose is linked to L3i23_25110 [msmX] (relation type not given).
* Coelichelin/Fe-enterobactin is linked to the complex of L3i23_10360 [fagD] + L3i23_10350 [fepD] + L3i23_10330 [fepC] + L3i23_10340 [fepG] (relation type not given).
* D-Glucose/D-Mannose is linked to L3i23_25110 [msmX] (relation type not given).
* Adenosine/Inosine/Uridine is linked to the complex of L3i23_27690 [nupC] + L3i23_03510 [nupA]/L3i23_07640 [nupA]/L3i23_27710 [nupA] (relation type not given).
* D-Xylose is linked to the complex of L3i23_23990 [xylG] + L3i23_24000 [xylH] + L3i23_23980 [xylF] (relation type not given).
* AI-2/D-Ribose/D-Xylose is linked to the complex of L3i23_02690 [rbsA]/L3i23_19440 [rbsA] + rbsC_1/L3i23_13740 [rbsC]/L3i23_19420 [rbsC] + L3i23_02700 [rbsB] (relation type not given).
* Biotin is linked to L3i23_14890 [bioY] (relation type not given).
* D-Fructose is linked to L3i23_22620 [frcA] (relation type not given).
* D-Rhamnose is linked to mglA/rbsA (relation type not given).
* Erythritol is linked to the complex of L3i23_03250 [eryE] + L3i23_03260 [eryF] + L3i23_03270 [eryG] (relation type not given).
* Biotin is linked to the complex of L3i23_20350 [ecfT] + L3i23_14890 [bioY] (relation type not given).

## Genes
* modA (L3i23_06300): molybdate-binding protein [K02020]
* modB (L3i23_06310): molybdate ABC transporter permease [K02018]
* L3i23_06320: molybdenum ABC transporter ATP-binding protein [K02017; EC 7.3.2.5]
* L3i23_08100: polyamine-binding lipoprotein [K11069]
* L3i23_08130: ABC transporter permease [K11070]
* L3i23_08120: ABC transporter permease [K11071]
* L3i23_08110: polyamine-transporting ATPase [K11072; EC 7.6.2.11]
* L3i23_18760: glycine/betaine ABC transporter permease [K05845]
* L3i23_18770: ABC transporter permease [K05846]
* L3i23_18780: ABC transporter permease [K05846]
* L3i23_18790: ABC transporter ATP-binding protein [K05847; EC 7.6.2.9]
* L3i23_25110: ABC transporter ATP-binding protein [K10112; EC 7.5.2.-]
* L3i23_02630: sugar ABC transporter substrate-binding protein [K10117]
* L3i23_17470: sugar ABC transporter substrate-binding protein [K10117]
* L3i23_02640: ABC transporter permease [K10118]
* L3i23_17460: sugar ABC transporter permease [K10118]
* L3i23_17550: sugar ABC transporter permease [K10118]
* L3i23_22050: ABC transporter permease [K10118]
* L3i23_02650: ABC transporter permease [K10119]
* L3i23_17450: sugar ABC transporter permease [K10119]
* aglE (L3i23_02290): alpha-glucoside ABC transporter substrate-binding protein [K10232]
* aglF (L3i23_02300): alpha-glucoside ABC transporter permease [K10233]
* L3i23_02310: sugar ABC transporter permease [K10234]
* cebE (L3i23_00900): sugar ABC transporter substrate-binding protein [K10240]
* cebF (L3i23_00890): sugar ABC transporter permease [K10241]
* cebG (L3i23_00880): sugar ABC transporter permease [K10242]
* xylF (L3i23_23940): sugar ABC transporter substrate-binding protein [K10546]
* L3i23_23950: ABC transporter permease [K10547]
* L3i23_23960: xylose ABC transporter ATP-binding protein [K10548; EC 7.5.2.-]
* L3i23_27690: ABC transporter permease [K23536]
* L3i23_03510: ABC transporter [K23537]
* L3i23_07640: ABC transporter [K23537]
* L3i23_27710: ABC transporter [K23537]
* L3i23_02700: sugar ABC transporter substrate-binding protein [K10439]
* rbsC_1 (L3i23_02680): sugar ABC transporter permease [K10440]
* L3i23_13740: ABC transporter permease [K10440]
* L3i23_19420: ABC transporter permease [K10440]
* L3i23_02690: sugar ABC transporter ATP-binding protein [K10441; EC 7.5.2.7]
* L3i23_19440: ABC transporter ATP-binding protein [K10441; EC 7.5.2.7]
* L3i23_23980: ABC transporter substrate-binding protein [K10543]
* L3i23_24000: ABC transporter permease [K10544]
* L3i23_23990: ABC transporter ATP-binding protein [K10545; EC 7.5.2.10]
* L3i23_22620: sugar ABC transporter ATP-binding protein [K10554]
* mglA (L3i23_12350): galactose/methyl galactoside import ATP-binding protein MglA [K10562; EC 7.5.2.-]
* rbsA (L3i23_13750): sugar ABC transporter ATP-binding protein [K10562; EC 7.5.2.-]
* L3i23_03270: D-ribose ABC transporter substrate-binding protein [K17202]
* L3i23_03260: sugar ABC transporter permease [K17203]
* L3i23_03250: sugar ABC transporter ATP-binding protein [K17204]
* L3i23_25300: phosphate-binding protein PstS [K02040]
* pstC (L3i23_25310): phosphate transport system permease protein [K02037]
* L3i23_25320: phosphate transport system permease protein PstA [K02038]
* pstB (L3i23_25330): phosphate import ATP-binding protein PstB [K02036; EC 7.3.2.1]
* L3i23_10140: glutamate-binding protein [K10005]
* L3i23_10150: amino acid ABC transporter permease [K10006]
* L3i23_10160: glutamate ABC transporter permease [K10007]
* L3i23_10130: arginine ABC transporter ATP-binding protein [K10008; EC 7.4.2.1]
* L3i23_13540: amino acid ABC transporter substrate-binding protein [K02424]
* L3i23_13530: hypothetical protein [K10009]
* tcyC (L3i23_13520): L-cystine import ATP-binding protein TcyC [K10010; EC 7.4.2.1]
* L3i23_25990: amino acid ABC transporter substrate-binding protein [K01999]
* L3i23_13030: branched-chain amino acid ABC transporter permease [K01997]
* L3i23_13020: hypothetical protein [K01995]
* L3i23_25950: branched-chain amino acid ABC transporter permease [K01998]
* L3i23_25960: ABC transporter ATP-binding protein [K01995]
* livF (L3i23_13010): ABC transporter ATP-binding protein [K01996]
* L3i23_25970: ABC transporter ATP-binding protein [K01996]
* L3i23_15240: lipoprotein [K02073]
* metI (L3i23_15230): methionine ABC transporter permease [K02072]
* metN (L3i23_15220): methionine import ATP-binding protein MetN [K02071]
* L3i23_22840: ABC transporter substrate-binding protein [K15580]
* dppB (L3i23_22830): peptide ABC transporter [K15581]
* L3i23_22820: ABC transporter permease [K15582]
* L3i23_06420: ABC transporter ATP-binding protein [K15583]
* L3i23_22810: ABC transporter ATP-binding protein [K10823]
* L3i23_10360: periplasmic binding protein [K25286]
* L3i23_10350: ABC transporter permease [K23186]
* L3i23_10340: ABC transporter permease [K23187]
* L3i23_10330: ABC transporter ATP-binding protein [K23188; EC 7.2.2.17, 7.2.2.-]
* L3i23_14890: hypothetical protein [K03523]
* L3i23_20350: ABC transporter [K16785]
* L3i23_21200: cell division protein FtsX [K09811]
* L3i23_06640: multidrug ABC transporter ATP-binding protein [K18887]
* L3i23_06630: multidrug ABC transporter ATP-binding protein [K18888]
* L3i23_18950: thiol reductant ABC exporter subunit CydC [K16014]

This pathway is ABC transporters - Herbiconiux sp. L3-i23.
KEGG pathway heh02010
Class: Environmental Information Processing > Membrane transport

The ATP-binding cassette (ABC) transporters form one of the largest known protein families, and are widespread in bacteria, archaea, and eukaryotes. They couple ATP hydrolysis to active transport of a wide variety of substrates such as ions, sugars, lipids, sterols, peptides, proteins, and drugs. The structure of a prokaryotic ABC transporter usually consists of three components; typically two integral membrane proteins each having six transmembrane segments, two peripheral proteins that bind and hydrolyze ATP, and a periplasmic (or lipoprotein) substrate-binding protein. Many of the genes for the three components form operons as in fact observed in many bacterial and archaeal genomes. On the other hand, in a typical eukaryotic ABC transporter, the membrane spanning protein and the ATP-binding protein are fused, forming a multi-domain protein with the membrane-spanning domain (MSD) and the nucleotide-binding domain (NBD).
